MBD1: predicted functional interactions
Reactome functional interaction network. Organism: Homo sapiens.

- MBD1 has a predicted functional interaction (classifier score) with ATF7IP (0.95), ATXN1L (0.91), BAHD1 (0.93), CBX4 (0.94), CIC (0.91), HINFP (0.89), NKRF (0.92), PRMT5 (0.91), RNF2 (0.91), SETDB1 (0.92), SNAPC2 (0.91), ZNF512B (0.91).